LPS core biosynthesis in Stenotrophomonas daejeonensis

Class: Bacterial outer membrane biogenesis. Proteins placed by automatic annotation (unreviewed entries).

Member: lipid IVA 3-deoxy-D-manno-octulosonic acid transferase (EC 2.4.99.12). Genes: ABB34_13680 (A0A0R0DWY2)
  lipid IVA (E. coli) + CMP-3-deoxy-beta-D-manno-octulosonate = alpha-Kdo-(2->6)-lipid IVA (E. coli) + CMP + H(+) [RHEA:28066]
Member: 3-deoxy-D-manno-octulosonic acid kinase (EC 2.7.1.166). Genes: kdkA (ABB34_02505, A0A0R0ECF3)
  an alpha-Kdo-(2->6)-lipid IVA + ATP = a 4-O-phospho-alpha-Kdo-(2->6)-lipid IVA + ADP + H(+) [RHEA:74271]
